One subsystem of AGORA2 Cutibacterium acnes ERR2221379, a genome-scale metabolic model of Cutibacterium acnes ERR2221379, version 2.01: 6 reactions and 6 genes.

- D-glucuronate ⇌ D-Fructuronate in the cytosol. glucuronate isomerase (D-glucuronate) (EC 5.3.1.12), encoded by ERR2221379.contigs.RAST.CDS.1090.
- D-Mannonate + NAD+ ⇌ D-Fructuronate + H+ + NADH in the cytosol. Mannonate oxidoreductase (EC 1.1.1.57), encoded by ERR2221379.contigs.RAST.CDS.1089.
- D-Galacturonate ⇌ D-Tagaturonate in the cytosol. glucuronate isomerase (D-galacturonate) (EC 5.3.1.12), encoded by ERR2221379.contigs.RAST.CDS.1090.
- D-Mannonate → 2-Dehydro-3-deoxy-D-gluconate + H2O in the cytosol. D-mannonate hydrolyase (EC 4.2.1.8), encoded by ERR2221379.contigs.RAST.CDS.1088.
- 2-Dehydro-3-deoxy-D-gluconate + ATP → 2-Dehydro-3-deoxy-D-gluconate 6-phosphate + ADP + H+ in the cytosol. 2-dehydro-3-deoxygluconokinase (EC 2.7.1.178, 2.7.1.45), encoded by ERR2221379.contigs.RAST.CDS.1504.
- L-Ribulose 5-phosphate ⇌ D-xylulose 5-phosphate(2-) in the cytosol. L-ribulose-phosphate 4-epimerase (EC 5.1.3.4), encoded by ERR2221379.contigs.RAST.CDS.1085 or ERR2221379.contigs.RAST.CDS.2246.

Subsystem: Pentose and glucuronate interconversions